(S)-allantoin degradation in Ictalurus punctatus

Class: Nitrogen metabolism. Proteins placed by automatic annotation (unreviewed entries).

Sub-pathway: allantoate from (S)-allantoin
Step 1 of 1: allantoinase (EC 3.5.2.5). Genes: zgc:103559 (A0A2D0S1K5)
  (S)-allantoin + H2O = allantoate + H(+) [RHEA:17029]
